AGORA2 Lachnospiraceae nov ERR2221278: Glutamate metabolism
Organism: Lachnospiraceae nov ERR2221278
8 reactions and 14 genes.
Reactions are grouped by the subsystem they have in other AGORA2 strains.

- D-Glutamate ⇌ L-glutamate in the cytoplasm. glutamate racemase (EC 5.1.1.3), encoded by ERR2221278.contigs.RAST.CDS.3051. MetaNetX MNXR31606.
- 4-Aminobutanoate + 2-Oxoglutarate ⇌ L-glutamate + Succinic semialdehyde in the cytoplasm. 4-aminobutyrate transaminase (EC 2.6.1.19), encoded by ERR2221278.contigs.RAST.CDS.2932. MetaNetX MNXR30569.
- ATP + L-glutamate + Ammonium → ADP + L-glutamine + H+ + phosphate in the cytoplasm. Glutamine Synthetase (EC 6.3.1.2), encoded by ERR2221278.contigs.RAST.CDS.2026 or ERR2221278.contigs.RAST.CDS.4589 or ERR2221278.contigs.RAST.CDS.2577. Rhea 16172; KEGG R00253; MetaNetX MNXR100024.
- L-glutamine + H2O → L-glutamate + Ammonium in the cytoplasm. glutaminase (EC 1.4.1.13, 1.4.7.1, 3.5.1.2, 3.5.1.38, 4.3.3.6, 6.3.4.2, 6.3.5.2, 6.3.5.4, 6.3.5.5), encoded by ERR2221278.contigs.RAST.CDS.685. Rhea 15892; KEGG R00256; MetaNetX MNXR100030.
- L-glutamate + H+ → 4-Aminobutanoate + CO2 in the cytoplasm. Glutamate Decarboxylase (EC 4.1.1.15), encoded by ERR2221278.contigs.RAST.CDS.3753. Rhea 17788; KEGG R00261; MetaNetX MNXR95942.
- L-glutamate + H2O + NAD+ → 2-Oxoglutarate + H+ + NADH + Ammonium in the cytoplasm. glutamate dehydrogenase (NAD) (EC 1.4.1.4), encoded by ERR2221278.contigs.RAST.CDS.4565. MetaNetX MNXR82979.
- L-glutamate + H2O + NADP+ ⇌ 2-Oxoglutarate + H+ + NADPH + Ammonium in the cytoplasm. glutamate dehydrogenase (NADP) (EC 1.4.1.4), encoded by ERR2221278.contigs.RAST.CDS.4565 or ERR2221278.contigs.RAST.CDS.4537. MetaNetX MNXR82980.
- 2 L-glutamate + NADP+ ⇌ 2-Oxoglutarate + L-glutamine + H+ + NADPH in the cytoplasm. L-Glutamate:NADP+ oxidoreductase (transaminating) (EC 1.4.1.13), encoded by (ERR2221278.contigs.RAST.CDS.2248 or ERR2221278.contigs.RAST.CDS.3949 or ERR2221278.contigs.RAST.CDS.2884) and (ERR2221278.contigs.RAST.CDS.2964 or ERR2221278.contigs.RAST.CDS.3948). MetaNetX MNXR31609.